L-kynurenine degradation in Asanoa ferruginea

Class: Amino-acid degradation. Proteins placed by automatic annotation (unreviewed entries).

Sub-pathway: L-alanine and anthranilate from L-kynurenine
Step 1 of 1: kynureninase (EC 3.7.1.3). Genes: DFJ67_0318 (A0A3D9ZBT6)
  3-hydroxy-L-kynurenine + H2O = 3-hydroxyanthranilate + L-alanine + H(+) [RHEA:25143]
  L-kynurenine + H2O = anthranilate + L-alanine + H(+) [RHEA:16813]
